Pathway: Glycolysis / Gluconeogenesis - Marinicellulosiphila megalodicopiae
KEGG pathway mmeg00010
Organism: Marinicellulosiphila megalodicopiae (Prokaryotes > Bacteria > other Gammaproteobacteria > Marinicellulosiphila)
Derived from the reference map by orthology, which does not show that the pathway is active here.
Only part of this genome's gene assignments is listed here.
Class: Metabolism > Carbohydrate metabolism

Reactions
- alpha-D-Glucose 6-phosphate <=> D-Fructose 6-phosphate (R13199, EC 5.3.1.9). Catalysed by glucose-6-phosphate isomerase: TYM08_P0744.
- 3-Phospho-D-glyceroyl phosphate <=> 3-Phospho-D-glycerate. ATP + 3-Phospho-D-glycerate <=> ADP + 3-Phospho-D-glyceroyl phosphate (R01512, EC 2.7.2.3). Catalysed by phosphoglycerate kinase: TYM08_P0272.
- Pyruvate + Thiamin diphosphate => 2-(alpha-Hydroxyethyl)thiamine diphosphate. Pyruvate + Thiamin diphosphate <=> 2-(alpha-Hydroxyethyl)thiamine diphosphate + CO2 (R00014, EC 1.2.4.1). Catalysed by pyruvate dehydrogenase E1 component: TYM08_P2323.
- 2-(alpha-Hydroxyethyl)thiamine diphosphate + Enzyme N6-(lipoyl)lysine <=> [Dihydrolipoyllysine-residue acetyltransferase] S-acetyldihydrolipoyllysine + Thiamin diphosphate (R03270, EC 1.2.4.1). Catalysed by pyruvate dehydrogenase E1 component: TYM08_P2323.
- alpha-D-Glucose 6-phosphate <=> beta-D-Glucose 6-phosphate (R02739, EC 5.3.1.9). Catalysed by glucose-6-phosphate isomerase: TYM08_P0744.
- alpha-D-Glucose 6-phosphate <=> beta-D-Fructose 6-phosphate (R02740, EC 5.3.1.9). Catalysed by glucose-6-phosphate isomerase: TYM08_P0744.
- (S)-Lactate <=> Pyruvate. (S)-Lactate + NAD+ <=> Pyruvate + NADH + H+ (R00703, EC 1.1.1.27). Catalysed by L-lactate dehydrogenase: TYM08_P0157.
- D-Glucose 1-phosphate => alpha-D-Glucose. D-Glucose 1-phosphate + H2O <=> alpha-D-Glucose + Orthophosphate (R00947, EC 3.1.3.10). Catalysed by glucose-1-phosphatase: TYM08_P3873.

Modules complete in this genome
- Glycolysis, core module involving three-carbon compounds (M00002)
- Glycolysis (Embden-Meyerhof pathway), glucose => pyruvate (M00001)
